DNA replication in Massilia litorea

Class: Genetic information processing. Proteins placed by automatic annotation (unreviewed entries).

Member: ribonucleoside-diphosphate reductase (EC 1.17.4.1). Genes: LPB04_08940 (A0A7L9U907), LPB04_08935 (A0A7L9UB78)
  a 2'-deoxyribonucleoside 5'-diphosphate + [thioredoxin]-disulfide + H2O = a ribonucleoside 5'-diphosphate + [thioredoxin]-dithiol [RHEA:23252]
